Terpenoid backbone biosynthesis - Sutcliffiella horikoshii
KEGG pathway bhk00900
Organism: Sutcliffiella horikoshii (Prokaryotes > Bacteria > Bacilli > Sutcliffiella)
Projected from a reference pathway through KEGG orthologs, so not all of it need apply to this organism.
Class: Metabolism > Metabolism of terpenoids and polyketides

Terpenoids, also known as isoprenoids, are a large class of natural products consisting of isoprene (C5) units. There are two biosynthetic pathways, the mevalonate pathway and the non-mevalonate pathway or the MEP/DOXP pathway, for the terpenoid building blocks: isopentenyl diphosphate (IPP) and dimethylallyl diphosphate (DMAPP). The action of prenyltransferases then generates higher-order building blocks: geranyl diphosphate (GPP), farsenyl diphosphate (FPP), and geranylgeranyl diphosphate (GGPP), which are the precursors of monoterpenoids (C10), sesquiterpenoids (C15), and diterpenoids (C20), respectively. Condensation of these building blocks gives rise to the precursors of sterols (C30) and carotenoids (C40). The MEP/DOXP pathway is absent in higher animals and fungi, but in green plants the MEP/DOXP and mevalonate pathways co-exist in separate cellular compartments. The MEP/DOXP pathway, operating in the plastids, is responsible for the formation of essential oil monoterpenes and linalyl acetate, some sesquiterpenes, diterpenes, and carotenoids and phytol. The mevalonate pathway, operating in the cytosol, gives rise to triterpenes, sterols, and most sesquiterpenes.

C5 isoprenoid biosynthesis, non-mevalonate pathway (module M00096, complete in this genome)
1) D-Glyceraldehyde 3-phosphate + Pyruvate <=> 1-Deoxy-D-xylulose 5-phosphate. Pyruvate + D-Glyceraldehyde 3-phosphate <=> 1-Deoxy-D-xylulose 5-phosphate + CO2 (R05636, EC 2.2.1.7). Catalysed by 1-deoxy-D-xylulose-5-phosphate synthase: B4U37_14150.
2) 1-Deoxy-D-xylulose 5-phosphate => 2-C-Methyl-D-erythritol 4-phosphate. 2-C-Methyl-D-erythritol 4-phosphate + NADP+ <=> 1-Deoxy-D-xylulose 5-phosphate + NADPH + H+ (R05688, EC 1.1.1.267). Catalysed by 1-deoxy-D-xylulose-5-phosphate reductoisomerase: B4U37_10125.
3) 2-C-Methyl-D-erythritol 4-phosphate => 4-(Cytidine 5'-diphospho)-2-C-methyl-D-erythritol. 2-C-Methyl-D-erythritol 4-phosphate + CTP <=> 4-(Cytidine 5'-diphospho)-2-C-methyl-D-erythritol + Diphosphate (R05633, EC 2.7.7.60). Catalysed by 2-C-methyl-D-erythritol 4-phosphate cytidylyltransferase: B4U37_00535.
4) 4-(Cytidine 5'-diphospho)-2-C-methyl-D-erythritol => 2-Phospho-4-(cytidine 5'-diphospho)-2-C-methyl-D-erythritol. 4-(Cytidine 5'-diphospho)-2-C-methyl-D-erythritol + ATP <=> 2-Phospho-4-(cytidine 5'-diphospho)-2-C-methyl-D-erythritol + ADP (R05634, EC 2.7.1.148). Catalysed by 4-diphosphocytidyl-2-C-methyl-D-erythritol kinase: B4U37_00270.
5) 2-Phospho-4-(cytidine 5'-diphospho)-2-C-methyl-D-erythritol => 2-C-Methyl-D-erythritol 2,4-cyclodiphosphate. 2-Phospho-4-(cytidine 5'-diphospho)-2-C-methyl-D-erythritol <=> 2-C-Methyl-D-erythritol 2,4-cyclodiphosphate + CMP (R05637, EC 4.6.1.12). Catalysed by 2-C-methyl-D-erythritol 2,4-cyclodiphosphate synthase: B4U37_00540.
6) 2-C-Methyl-D-erythritol 2,4-cyclodiphosphate => 1-Hydroxy-2-methyl-2-butenyl 4-diphosphate. 2-C-Methyl-D-erythritol 2,4-cyclodiphosphate + 2 Reduced ferredoxin <=> 1-Hydroxy-2-methyl-2-butenyl 4-diphosphate + H2O + 2 Oxidized ferredoxin (R08689, EC 1.17.7.1). Catalysed by (E)-4-hydroxy-3-methylbut-2-enyl-diphosphate synthase: B4U37_15120. Alternatively: 1-Hydroxy-2-methyl-2-butenyl 4-diphosphate + H2O + Oxidized flavodoxin <=> 2-C-Methyl-D-erythritol 2,4-cyclodiphosphate + Reduced flavodoxin (R10859, EC 1.17.7.3). Catalysed by (E)-4-hydroxy-3-methylbut-2-enyl-diphosphate synthase: B4U37_15120.
7) 1-Hydroxy-2-methyl-2-butenyl 4-diphosphate => Isopentenyl diphosphate. 1-Hydroxy-2-methyl-2-butenyl 4-diphosphate + 2 Reduced ferredoxin + 2 H+ <=> Isopentenyl diphosphate + 2 Oxidized ferredoxin + H2O (R05884, EC 1.17.7.4). Catalysed by 4-hydroxy-3-methylbut-2-en-1-yl diphosphate reductase: B4U37_15175.
8) Isopentenyl diphosphate <=> Dimethylallyl diphosphate (R01123, EC 5.3.3.2). Catalysed by isopentenyl-diphosphate Delta-isomerase: B4U37_12900.

C10-C20 isoprenoid biosynthesis, bacteria (module M00364, complete in this genome)
1) Dimethylallyl diphosphate + Isopentenyl diphosphate => Geranyl diphosphate. Dimethylallyl diphosphate + Isopentenyl diphosphate <=> Diphosphate + Geranyl diphosphate (R01658, EC 2.5.1.1). Catalysed by geranylgeranyl diphosphate synthase, type II: B4U37_14155.
2) Geranyl diphosphate + Isopentenyl diphosphate => trans,trans-Farnesyl diphosphate. Geranyl diphosphate + Isopentenyl diphosphate <=> Diphosphate + trans,trans-Farnesyl diphosphate (R02003, EC 2.5.1.10). Catalysed by geranylgeranyl diphosphate synthase, type II: B4U37_14155.
3) trans,trans-Farnesyl diphosphate + Isopentenyl diphosphate => Geranylgeranyl diphosphate. trans,trans-Farnesyl diphosphate + Isopentenyl diphosphate <=> Diphosphate + Geranylgeranyl diphosphate (R02061, EC 2.5.1.29). Catalysed by geranylgeranyl diphosphate synthase, type II: B4U37_14155.

Further reactions
* Acetyl-CoA <=> Acetoacetyl-CoA. 2 Acetyl-CoA <=> CoA + Acetoacetyl-CoA (R00238, EC 2.3.1.9). Catalysed by acetyl-CoA C-acetyltransferase: B4U37_20575, B4U37_13430.
* 1-Hydroxy-2-methyl-2-butenyl 4-diphosphate => Dimethylallyl diphosphate. Dimethylallyl diphosphate + 2 Oxidized ferredoxin + H2O <=> 1-Hydroxy-2-methyl-2-butenyl 4-diphosphate + 2 Reduced ferredoxin + 2 H+ (R08210, EC 1.17.7.4). Catalysed by 4-hydroxy-3-methylbut-2-en-1-yl diphosphate reductase: B4U37_15175.
* trans,trans-Farnesyl diphosphate => di-trans,poly-cis-Undecaprenyl diphosphate. trans,trans-Farnesyl diphosphate + 8 Isopentenyl diphosphate <=> di-trans,poly-cis-Undecaprenyl diphosphate + 8 Diphosphate (R06447, EC 2.5.1.31). Catalysed by undecaprenyl diphosphate synthase: B4U37_10115.
* trans,trans-Farnesyl diphosphate => all-trans-Heptaprenyl diphosphate. trans,trans-Farnesyl diphosphate + 4 Isopentenyl diphosphate <=> all-trans-Heptaprenyl diphosphate + 4 Diphosphate (R09247, EC 2.5.1.30). Catalysed by heptaprenyl diphosphate synthase component 1: B4U37_12830; heptaprenyl diphosphate synthase component 2: B4U37_12820.

Modules complete in this genome
* C10-C20 isoprenoid biosynthesis, bacteria (M00364)
* C5 isoprenoid biosynthesis, non-mevalonate pathway (M00096)
